Pathway: Ribosome - Streptococcus didelphis
KEGG pathway sdid03010
Organism: Streptococcus didelphis (Prokaryotes > Bacteria > Bacilli > Streptococcus)
Derived from the reference map by orthology, which does not show that the pathway is active here.
Only part of this genome's gene assignments is listed here.
Class: Genetic Information Processing > Translation

Genes:
  rplA (N1495_07205): large subunit ribosomal protein L1 [K02863]
  rplJ (N1495_05635): large subunit ribosomal protein L10 [K02864]
  rplK (N1495_07210): large subunit ribosomal protein L11 [K02867]
  rplN (N1495_09445): large subunit ribosomal protein L14 [K02874]
  rplO (N1495_09400): large subunit ribosomal protein L15 [K02876]
  rplP (N1495_09460): large subunit ribosomal protein L16 [K02878]
  rplQ (N1495_09360): large subunit ribosomal protein L17 [K02879]
  rplR (N1495_09415): large subunit ribosomal protein L18 [K02881]
  rplT (N1495_05950): large subunit ribosomal protein L20 [K02887]
  rplV (N1495_09470): large subunit ribosomal protein L22 [K02890]
  rplX (N1495_09440): large subunit ribosomal protein L24 [K02895]
  rpmA (N1495_05885): large subunit ribosomal protein L27 [K02899]
  rpmB (N1495_00205): large subunit ribosomal protein L28 [K02902]
  rpmC (N1495_09455): large subunit ribosomal protein L29 [K02904]
  rpmD (N1495_09405): large subunit ribosomal protein L30 [K02907]
  rpmG (N1495_02350): large subunit ribosomal protein L33 [K02913]
  rpmG (N1495_02675): large subunit ribosomal protein L33 [K02913]
  rpmG (N1495_07040): large subunit ribosomal protein L33 [K02913]
  rpmH (N1495_01995): large subunit ribosomal protein L34 [K02914]
  rpmI (N1495_05955): large subunit ribosomal protein L35 [K02916]
  rpmJ (N1495_09380): large subunit ribosomal protein L36 [K02919]
  rplE (N1495_09435): large subunit ribosomal protein L5 [K02931]
  rplL (N1495_05630): large subunit ribosomal protein L7/L12 [K02935]
  rpsA (N1495_04845): small subunit ribosomal protein S1 [K02945]
  rpsK (N1495_09370): small subunit ribosomal protein S11 [K02948]
  rpsL (N1495_01835): small subunit ribosomal protein S12 [K02950]
  rpsM (N1495_09375): small subunit ribosomal protein S13 [K02952]
  rpsP (N1495_05830): small subunit ribosomal protein S16 [K02959]
  rpsQ (N1495_09450): small subunit ribosomal protein S17 [K02961]
  rpsR (N1495_08645): small subunit ribosomal protein S18 [K02963]
  rpsS (N1495_09475): small subunit ribosomal protein S19 [K02965]
  rpsB (N1495_02445): small subunit ribosomal protein S2 [K02967]
  rpsU (N1495_06100): small subunit ribosomal protein S21 [K02970]
  rpsC (N1495_09465): small subunit ribosomal protein S3 [K02982]
  rpsD (N1495_02725): small subunit ribosomal protein S4 [K02986]
  rpsE (N1495_09410): small subunit ribosomal protein S5 [K02988]
  rpsF (N1495_08655): small subunit ribosomal protein S6 [K02990]
  rpsG (N1495_01830): small subunit ribosomal protein S7 [K02992]
  rpsH (N1495_09425): small subunit ribosomal protein S8 [K02994]
  rpsI (N1495_00700): small subunit ribosomal protein S9 [K02996]
